# Carbapenem biosynthesis - Reinekea forsetii
KEGG pathway rfo00332
Organism: Reinekea forsetii (Prokaryotes > Bacteria > other Gammaproteobacteria > Reinekea)
Genes are placed on KEGG's reference pathway by orthology. The organism may not use every step.
Class: Metabolism > Biosynthesis of other secondary metabolites

Carbapenems are broad-spectrum beta-lactam antibiotics, which are often considered as the antibiotics of last resort. A naturally occurring carbapenem, thienamycin, was first discovered in Streptomyces cattleya. This diagram shows how a simple carbapenem, carbapenem-3-carboxylate, is synthesized from malonyl-CoA and pyrroline-5-carboxylate. For structurally complex carbapenems, such as thienamycin, olivanic acid, epi-thienamycin and carbapenems of the OA-6129 group, uncertainty remains about the mechanism and timing for the inversion of the C-5 carbapenam bridgehead, the desaturation of the C-2/C-3 bond and the attachment of the C-2 and C-6 side chains.

Reactions:
- L-Glutamate => L-Glutamyl 5-phosphate. ATP + L-Glutamate <=> ADP + L-Glutamyl 5-phosphate (R00239, EC 2.7.2.11). Catalysed by glutamate 5-kinase: REIFOR_02415.
- L-Glutamyl 5-phosphate => L-Glutamate 5-semialdehyde. L-Glutamate 5-semialdehyde + Orthophosphate + NADP+ <=> L-Glutamyl 5-phosphate + NADPH + H+ (R03313, EC 1.2.1.41). Catalysed by glutamate-5-semialdehyde dehydrogenase: REIFOR_02644.
